A KEGG organism pathway
Organism: Rattus norvegicus (rat) (Eukaryotes > Animals > Mammals > Rodents)
Genes are placed on KEGG's reference pathway by orthology. The organism may not use every step.

## Interactions and regulation
* Nos1 is linked to Gucy1b1 group (Gucy1b1, Gucy1b2, Gucy1a1, Gucy1a2) and Kras/Nras/Hras via Nitric oxide.
* Kras/Nras/Hras activates Braf/Raf1/Araf.
* Braf/Raf1/Araf activates Map2k1/Map2k2.
* Map2k1/Map2k2 activates Mapk1/Mapk3.
* Mapk1/Mapk3 activates Pla2g4a group (Pla2g4a, Pla2g4e, Pla2g4b, Pla2g4c, Pla2g4d, Pla2g4f).
* Pla2g4a group is linked to Prkca/Prkcg/Prkcb via Arachidonate.
* Prkca/Prkcg/Prkcb is linked to Cacna1a via Calcium cation.
* Cacna1a is linked to Calcium cation via Prkca/Prkcg/Prkcb.
* Gucy1b1 group is linked to Prkg2/Prkg1 via 3',5'-Cyclic GMP.
* Prkg2/Prkg1 activates Ppp1r17.
* Ppp1r17 inhibits Ppp2r1a group (Ppp2r1a, Ppp2ca, Ppp2cb, Ppp2r1b).
* Ppp2r1a group inhibits Map2k1/Map2k2, Mapk1/Mapk3 and Prkca/Prkcg/Prkcb.
* Grid2 is linked to L-Glutamate (relation type not given).
* Grm1 is linked to L-Glutamate (relation type not given).
* Grm1 activates Gnas group (Gnas, Gnai3, Gnai1, Gnaz, Gna13, Gnao1, Gna12, Gnai2) and Gna11/Gnaq.
* Gna11/Gnaq activates Plcb1 group (Plcb1, Plcb4, Plcb3, Plcb2).
* Plcb1 group is linked to Prkca/Prkcg/Prkcb via Diacylglycerol.
* Plcb1 group is linked to Itpr1/Itpr3/Itpr2 via D-myo-Inositol 1,4,5-trisphosphate.
* Gnas group activates Pla2g4a group.
* Gria2/Gria3/Gria1 is linked to L-Glutamate (relation type not given).
* Gria2/Gria3/Gria1 activates Lyn.
* Lyn activates Prkca/Prkcg/Prkcb.
* Ryr1 is linked to Calcium cation and Cacna1a via Prkca/Prkcg/Prkcb.
* Crh activates Crhr1.
* Crhr1 activates Gnas group.
* Igf1 activates Igf1r.
* Igf1r activates Gnas group.

## Genes
* Ppp2cal1 (100362453): serine/threonine-protein phosphatase 2A catalytic subunit alpha isoform-like [K04382; EC 3.1.3.16]
* Ryr1 (114207): ryanodine receptor 1 isoform X1 [K04961]
* Braf (114486): serine/threonine-protein kinase B-raf isoform X6 [K04365; EC 2.7.11.1]
* Mapk1 (116590): mitogen-activated protein kinase 1 [K04371; EC 2.7.11.24]
* Ppp2r1a (117281): serine/threonine-protein phosphatase 2A 65 kDa regulatory subunit A alpha isoform [K03456]
* Map2k1 (170851): dual specificity mitogen-activated protein kinase kinase 1 [K04368; EC 2.7.12.2]
* Grm1 (24414): metabotropic glutamate receptor 1 isoform alpha precursor [K04603]
* Igf1 (24482): insulin-like growth factor I isoform d preproprotein [K05459]
* Kras (24525): GTPase KRas [K07827]
* Nos1 (24598): nitric oxide synthase, brain [K13240; EC 1.14.13.39]
* Nras (24605): GTPase NRas [K07828]
* Pla2g4a (24653): cytosolic phospholipase A2 [K16342; EC 3.1.1.4]
* Plcb1 (24654): 1-phosphatidylinositol 4,5-bisphosphate phosphodiesterase beta-1 [K05858; EC 3.1.4.11]
* Ppp2ca (24672): serine/threonine-protein phosphatase 2A catalytic subunit alpha isoform [K04382; EC 3.1.3.16]
* Ppp2cb (24673): serine/threonine-protein phosphatase 2A catalytic subunit beta isoform [K04382; EC 3.1.3.16]
* Prkca (24680): protein kinase C alpha type [K02677; EC 2.7.11.13]
* Prkcg (24681): protein kinase C gamma type [K19663; EC 2.7.11.13]
* Raf1 (24703): RAF proto-oncogene serine/threonine-protein kinase [K04366; EC 2.7.11.1]
* Gnas (24896): SCG6 (secretogranin VI) isoform SCG6 precursor [K04632]
* Prkcb (25023): protein kinase C beta type isoform 2 [K19662; EC 2.7.11.13]
* Plcb4 (25031): 1-phosphatidylinositol 4,5-bisphosphate phosphodiesterase beta-4 [K05858; EC 3.1.4.11]
* Gucy1b1 (25202): guanylate cyclase soluble subunit beta-1 [K12319; EC 4.6.1.2]
* Gucy1b2 (25206): guanylate cyclase soluble subunit beta-2 isoform 2 [K12319; EC 4.6.1.2]
* Itpr1 (25262): inositol 1,4,5-trisphosphate receptor type 1 isoform 3 [K04958]
* Cacna1a (25398): voltage-dependent P/Q-type calcium channel subunit alpha-1A [K04344]
* Prkg2 (25523): cGMP-dependent protein kinase 2 [K19477; EC 2.7.11.12]
* Gnai3 (25643): guanine nucleotide-binding protein G(i) subunit alpha [K04630]
* Itpr3 (25679): inositol 1,4,5-trisphosphate receptor type 3 [K04960]
* Gnai1 (25686): guanine nucleotide-binding protein G(i) subunit alpha-1 [K04630]
* Igf1r (25718): insulin-like growth factor 1 receptor precursor [K05087; EC 2.7.10.1]
* Gnaz (25740): guanine nucleotide-binding protein G(z) subunit alpha [K04535]
* Ppp1r17 (266705): protein phosphatase 1 regulatory subunit 17 [K08067]
* Plcb3 (29322): 1-phosphatidylinositol 4,5-bisphosphate phosphodiesterase beta-3 [K05858; EC 3.1.4.11]
* Hras (293621): GTPase HRas [K02833]
* Pla2g4e (296091): cytosolic phospholipase A2 epsilon isoform X1 [K16342; EC 3.1.1.4]
* Gria2 (29627): glutamate receptor 2 isoform 2 precursor [K05198]
* Gria3 (29628): glutamate receptor 3 isoform 2 precursor [K05199]
* Gna13 (303634): guanine nucleotide-binding protein subunit alpha-13 [K04639]
* Pla2g4b (311341): cytosolic phospholipase A2 beta [K16342; EC 3.1.1.4]
* Ppp2r1b (315648): serine/threonine-protein phosphatase 2A 65 kDa regulatory subunit A beta isoform [K03456]
* Hrasl1 (367858): GTPase HRas [K02833]
* Gucy1a1 (497757): guanylate cyclase soluble subunit alpha-1 [K12318; EC 4.6.1.2]
* Gria1 (50592): glutamate receptor 1 precursor [K05197]
* Gnao1 (50664): guanine nucleotide-binding protein G(o) subunit alpha [K04534]
* Mapk3 (50689): mitogen-activated protein kinase 3 [K04371; EC 2.7.11.24]
* Prkg1 (54286): cGMP-dependent protein kinase 1 [K07376; EC 2.7.11.12]
* Crhr1 (58959): corticotropin-releasing factor receptor 1 isoform 1 precursor [K04578]
* Map2k2 (58960): dual specificity mitogen-activated protein kinase kinase 2 [K04369; EC 2.7.12.2]
* Araf (64363): serine/threonine-protein kinase A-Raf isoform 1 [K08845; EC 2.7.11.1]
* Gucy1a2 (66012): guanylate cyclase soluble subunit alpha-2 [K12318; EC 4.6.1.2]
* Pla2g4c (691810): phospholipase A2, group IVC [K16342; EC 3.1.1.4]
* Pla2g4d (691905): cytosolic phospholipase A2 delta [K16342; EC 3.1.1.4]
* Pla2g4f (691907): cytosolic phospholipase A2 zeta [K16342; EC 3.1.1.4]
* Grid2 (79220): glutamate receptor ionotropic, delta-2 precursor [K05207]
* Lyn (81515): tyrosine-protein kinase Lyn isoform A [K05854; EC 2.7.10.2]
* Crh (81648): corticoliberin precursor [K05256]
* Gna11 (81662): guanine nucleotide-binding protein subunit alpha-11 [K04635]
* Gna12 (81663): guanine nucleotide-binding protein subunit alpha-12 [K04346]
* Gnai2 (81664): guanine nucleotide-binding protein G(i) subunit alpha-2 [K04630]
* Gnaq (81666): guanine nucleotide-binding protein G(q) subunit alpha [K04634]
* Itpr2 (81678): inositol 1,4,5-trisphosphate receptor type 2 [K04959]
* Plcb2 (85240): 1-phosphatidylinositol 4,5-bisphosphate phosphodiesterase beta-2 [K05858; EC 3.1.4.11]

## Compounds on the reference map, across all species
L-Glutamate; Calcium cation; Diacylglycerol; Arachidonate; Nitric oxide; 1,2-Diacyl-sn-glycerol; 3',5'-Cyclic GMP; D-myo-Inositol 1,4,5-trisphosphate; Sodium cation

This pathway is Long-term depression - Rattus norvegicus (rat).
KEGG pathway rno04730
Class: Organismal Systems > Nervous system

Cerebellar long-term depression (LTD), thought to be a molecular and cellular basis for cerebellar learning, is a process involving a decrease in the synaptic strength between parallel fiber (PF) and Purkinje cells (PCs) induced by the conjunctive activation of PFs and climbing fiber (CF). Multiple signal transduction pathways have been shown to be involved in this process. Activation of PFs terminating on spines in dendritic branchlets leads to glutamate release and activation of both AMPA and mGluRs. Activation of CFs, which make multiple synaptic contacts on proximal dendrites, also via AMPA receptors, opens voltage-gated calcium channels (VGCCs) and causes a generalized influx of calcium. These cellular signals, generated from two different synaptic origins, trigger a cascade of events culminating in a phosphorylation-dependent, long-term reduction in AMPA receptor sensitivity at the PF-PC synapse. This may take place either through receptor internalization and/or through receptor desensitization.

## Related pathways
* Calcium signaling pathway; Glutamatergic synapse

## References
* Ito M. The molecular organization of cerebellar long-term depression. Nat Rev Neurosci 3:896-902 (2002) doi:10.1038/nrn962
* Ito M. Cerebellar long-term depression: characterization, signal transduction, and functional roles. Physiol Rev 81:1143-95 (2001) doi:10.1152/physrev.2001.81.3.1143
* Purves D and Augustine GJ (ed). Neuroscience Sunderland, Mass.:Sinauer Associates (2004)
* Daniel H et al. Cellular mechanisms of cerebellar LTD. Trends Neurosci 21:401-7 (1998) PMID:9735948
* Levenes C et al. Long-term depression of synaptic transmission in the cerebellum: cellular and molecular mechanisms revisited. Prog Neurobiol 55:79-91 (1998) PMID:9602501
* Metzger F and Kapfhammer JP. Protein kinase C: its role in activity-dependent Purkinje cell dendritic development and plasticity. Cerebellum 2:206-14 (2003) doi:10.1080/14734220310016150
